Polypeptide chain elongation in Limimonas halophila

Class: Protein biosynthesis. Proteins placed by automatic annotation (unreviewed entries).

Other members. Genes: efp (SAMN05216241_101357, A0A1G7LTR4)
